Organism: Arthrobacter agilis. Proteins placed by automatic annotation (unreviewed entries).

Other members. Genes: lspA (CVO76_04685, A0A2L0UJ61)

Pathway: lipoprotein biosynthesis (signal peptide cleavage) (protein modification) in Arthrobacter agilis.
